EMBL GEMs Desulfosporosinus youngiae DSM 17734: Glycerophospholipid metabolism
Organism: Desulfosporosinus youngiae DSM 17734
120 reactions and 19 genes.
The model file names no subsystems; reactions are grouped by the subsystem or pathway that their identifiers have in BiGG, VMH, KEGG or MetaCyc, so a group may be only a fragment of its pathway.

1. Acyl-(acyl carrier protein):phosphate acyltransferase (C12:0) (ACPPAT120)
   Dodecanoyl-ACP (n-C12:0ACP) + H+ + Phosphate => Acyl carrier protein + Dodecanoly-phosphate (n-C12:0)  (cytosol)
   Genes: WP_007786361.1

2. Acyl-phosphate:glycerol-3-phosphate acyltransferase (C12:0) (APG3PAT120)
   Dodecanoly-phosphate (n-C12:0) + Glycerol 3-phosphate => 1-dodecanoyl-sn-glycerol 3-phosphate + H+ + Phosphate  (cytosol)
   Genes: WP_007780258.1

3. 1-tetradecanoyl-sn-glycerol 3-phosphate O-acyltransferase (n-C12:0) (AGPAT120), EC 2.3.1.51
   1-dodecanoyl-sn-glycerol 3-phosphate + Dodecanoyl-ACP (n-C12:0ACP) => Acyl carrier protein + 1,2-didodecanoyl-sn-glycerol 3-phosphate  (cytosol)
   Genes: WP_007779033.1 or WP_007782829.1

4. CDP-diacylglycerol synthetase (n-C12:0) (DASYN120), EC 2.7.7.41
   CTP + H+ + 1,2-didodecanoyl-sn-glycerol 3-phosphate => CDP-1,2-didodecanoylglycerol + Diphosphate  (cytosol)
   Genes: WP_007786258.1 or WP_007786281.1

5. Phosphatidylglycerol synthase (n-C12:0) (PGSA120), EC 2.7.8.5
   CDP-1,2-didodecanoylglycerol + Glycerol 3-phosphate => CMP + H+ + Phosphatidylglycerophosphate (didodecanoyl, n-C12:0)  (cytosol)
   Genes: WP_007784633.1

6. Phosphatidylserine syntase (n-C12:0) (PSSA120), EC 2.7.8.8
   CDP-1,2-didodecanoylglycerol + L-Serine => CMP + H+ + Phosphatidylserine (didodecanoyl, n-C12:0)  (cytosol)
   Genes: WP_042339767.1

7. Phosphatidylserine decarboxylase (n-C12:0) (PSD120), EC 4.1.1.65
   H+ + Phosphatidylserine (didodecanoyl, n-C12:0) => CO2 + Phosphatidylethanolamine (didodecanoyl, n-C12:0)  (cytosol)
   Genes: WP_007784495.1

8. Acylphosphatase (C12:0) (APH120)
   Dodecanoly-phosphate (n-C12:0) + H2O => Dodecanoate (n-C12:0) + 2 H+ + Phosphate  (cytosol)
   Genes: WP_007785698.1

9. 2-acyl-glycerophospho-glycerol acyltransferase (n-C12:0) (2AGPGAT120)
   2-Acyl-sn-glycero-3-phosphoglycerol (n-C12:0) + ATP + Dodecanoate (n-C12:0) => AMP + Phosphatidylglycerol (didodecanoyl, n-C12:0) + Diphosphate  (cytosol)
   Genes: WP_007782091.1

10. Acyl-(acyl carrier protein):phosphate acyltransferase (C14:0) (ACPPAT140)
   H+ + Myristoyl-ACP (n-C14:0ACP) + Phosphate => Acyl carrier protein + Tetradecanoyl-phosphate (n-C14:0)  (cytosol)
   Genes: WP_007786361.1

11. Acyl-phosphate:glycerol-3-phosphate acyltransferase (C14:0) (APG3PAT140)
   Glycerol 3-phosphate + Tetradecanoyl-phosphate (n-C14:0) => 1-tetradecanoyl-sn-glycerol 3-phosphate + H+ + Phosphate  (cytosol)
   Genes: WP_007780258.1

12. 1-tetradecanoyl-sn-glycerol 3-phosphate O-acyltransferase (n-C14:0) (AGPAT140), EC 2.3.1.51
   1-tetradecanoyl-sn-glycerol 3-phosphate + Myristoyl-ACP (n-C14:0ACP) => Acyl carrier protein + 1,2-ditetradecanoyl-sn-glycerol 3-phosphate  (cytosol)
   Genes: WP_007779033.1 or WP_007782829.1

13. CDP-diacylglycerol synthetase (n-C14:0) (DASYN140), EC 2.7.7.41
   CTP + H+ + 1,2-ditetradecanoyl-sn-glycerol 3-phosphate => CDP-1,2-ditetradecanoylglycerol + Diphosphate  (cytosol)
   Genes: WP_007786258.1 or WP_007786281.1

14. Phosphatidylglycerol synthase (n-C14:0) (PGSA140)
   CDP-1,2-ditetradecanoylglycerol + Glycerol 3-phosphate => CMP + H+ + Phosphatidylglycerophosphate (ditetradecanoyl, n-C14:0)  (cytosol)
   Genes: WP_007784633.1

15. Phosphatidylserine syntase (n-C14:0) (PSSA140)
   CDP-1,2-ditetradecanoylglycerol + L-Serine => CMP + H+ + Phosphatidylserine (ditetradecanoyl, n-C14:0)  (cytosol)
   Genes: WP_042339767.1

16. Phosphatidylserine decarboxylase (n-C14:0) (PSD140)
   H+ + Phosphatidylserine (ditetradecanoyl, n-C14:0) => CO2 + Phosphatidylethanolamine (ditetradecanoyl, n-C14:0)  (cytosol)
   Genes: WP_007784495.1

17. Acylphosphatase (C14:0) (APH140)
   H2O + Tetradecanoyl-phosphate (n-C14:0) => 2 H+ + Phosphate + Tetradecanoate (n-C14:0)  (cytosol)
   Genes: WP_007785698.1

18. 2-acyl-glycerophospho-glycerol acyltransferase (n-C14:0) (2AGPGAT140)
   2-Acyl-sn-glycero-3-phosphoglycerol (n-C14:0) + ATP + Tetradecanoate (n-C14:0) => AMP + Phosphatidylglycerol (ditetradecanoyl, n-C14:0) + Diphosphate  (cytosol)
   Genes: WP_007782091.1

19. Acyl-(acyl carrier protein):phosphate acyltransferase (C14:1) (ACPPAT141)
   H+ + Phosphate + Cis-tetradec-7-enoyl-[acyl-carrier protein] (n-C14:1) => Acyl carrier protein + Tetradecanoyl-phosphate (n-C14:1)  (cytosol)
   Genes: WP_007786361.1

20. Acyl-phosphate:glycerol-3-phosphate acyltransferase (C14:1) (APG3PAT141)
   Glycerol 3-phosphate + Tetradecanoyl-phosphate (n-C14:1) => 1-tetradec-7-enoyl-sn-glycerol 3-phosphate + H+ + Phosphate  (cytosol)
   Genes: WP_007780258.1

21. 1-tetradec-7-enoyl-sn-glycerol 3-phosphate O-acyltransferase (n-C14:1) (AGPAT141), EC 2.3.1.51
   1-tetradec-7-enoyl-sn-glycerol 3-phosphate + Cis-tetradec-7-enoyl-[acyl-carrier protein] (n-C14:1) => Acyl carrier protein + 1,2-ditetradec-7-enoyl-sn-glycerol 3-phosphate  (cytosol)
   Genes: WP_007782829.1

22. CDP-diacylglycerol synthetase (n-C14:1) (DASYN141), EC 2.7.7.41
   CTP + H+ + 1,2-ditetradec-7-enoyl-sn-glycerol 3-phosphate => CDP-1,2-ditetradec-7-enoylglycerol + Diphosphate  (cytosol)
   Genes: WP_007786281.1

23. Phosphatidylglycerol synthase (n-C14:1) (PGSA141)
   CDP-1,2-ditetradec-7-enoylglycerol + Glycerol 3-phosphate => CMP + H+ + Phosphatidylglycerophosphate (ditetradec-7-enoyl, n-C14:1)  (cytosol)

24. Acylphosphatase (C14:1) (APH141)
   H2O + Tetradecanoyl-phosphate (n-C14:1) => 2 H+ + Phosphate + Tetradecenoate (n-C14:1)  (cytosol)
   Genes: WP_007785698.1

25. 2-acyl-glycerophospho-ethanolamine acyltransferase (n-C14:1) (2AGPEAT141)
   2-Acyl-sn-glycero-3-phosphoethanolamine (n-C14:1) + ATP + Tetradecenoate (n-C14:1) => AMP + Phosphatidylethanolamine (ditetradec-7-enoyl, n-C14:1) + Diphosphate  (cytosol)
   Genes: WP_007782091.1

26. 2-acyl-glycerophospho-glycerol acyltransferase (n-C14:1) (2AGPGAT141)
   2-Acyl-sn-glycero-3-phosphoglycerol (n-C14:1) + ATP + Tetradecenoate (n-C14:1) => AMP + Phosphatidylglycerol (ditetradec-7-enoyl, n-C14:1) + Diphosphate  (cytosol)
   Genes: WP_007782091.1

27. Acyl-(acyl carrier protein):phosphate acyltransferase (C16:0) (ACPPAT160)
   H+ + Palmitoyl-ACP (n-C16:0ACP) + Phosphate => Acyl carrier protein + Hexadecanoyl-phosphate (n-C16:0)  (cytosol)
   Genes: WP_007786361.1

28. Acyl-phosphate:glycerol-3-phosphate acyltransferase (C16:0) (APG3PAT160)
   Glycerol 3-phosphate + Hexadecanoyl-phosphate (n-C16:0) => 1-hexadecanoyl-sn-glycerol 3-phosphate + H+ + Phosphate  (cytosol)
   Genes: WP_007780258.1

29. 1-hexadecanoyl-sn-glycerol 3-phosphate O-acyltransferase (n-C16:0) (AGPAT160), EC 2.3.1.51
   1-hexadecanoyl-sn-glycerol 3-phosphate + Palmitoyl-ACP (n-C16:0ACP) => Acyl carrier protein + 1,2-dihexadecanoyl-sn-glycerol 3-phosphate  (cytosol)
   Genes: WP_007779033.1 or WP_007780241.1 or WP_007782829.1

30. CDP-diacylglycerol synthetase (n-C16:0) (DASYN160), EC 2.7.7.41
   CTP + H+ + 1,2-dihexadecanoyl-sn-glycerol 3-phosphate => CDP-1,2-dihexadecanoylglycerol + Diphosphate  (cytosol)
   Genes: WP_007786258.1 or WP_007786281.1

31. Phosphatidylglycerol synthase (n-C16:0) (PGSA160), EC 2.7.8.5
   CDP-1,2-dihexadecanoylglycerol + Glycerol 3-phosphate => CMP + H+ + Phosphatidylglycerophosphate (dihexadecanoyl, n-C16:0)  (cytosol)
   Genes: WP_007784633.1

32. Phosphatidylserine syntase (n-C16:0) (PSSA160), EC 2.7.8.8
   CDP-1,2-dihexadecanoylglycerol + L-Serine => CMP + H+ + Phosphatidylserine (dihexadecanoyl, n-C16:0)  (cytosol)
   Genes: WP_042339767.1

33. Phosphatidylserine decarboxylase (n-C16:0) (PSD160), EC 4.1.1.65
   H+ + Phosphatidylserine (dihexadecanoyl, n-C16:0) => CO2 + Phosphatidylethanolamine (dihexadecanoyl, n-C16:0)  (cytosol)
   Genes: WP_007784495.1

34. Acylphosphatase (C16:0) (APH160)
   H2O + Hexadecanoyl-phosphate (n-C16:0) => 2 H+ + Hexadecanoate (n-C16:0) + Phosphate  (cytosol)
   Genes: WP_007785698.1

35. 2-acyl-glycerophospho-ethanolamine acyltransferase (n-C16:0) (2AGPEAT160), EC 2.3.1.40
   2-Acyl-sn-glycero-3-phosphoethanolamine (n-C16:0) + ATP + Hexadecanoate (n-C16:0) => AMP + Phosphatidylethanolamine (dihexadecanoyl, n-C16:0) + Diphosphate  (cytosol)
   Genes: WP_007782091.1

36. 2-acyl-glycerophospho-glycerol acyltransferase (n-C16:0) (2AGPGAT160)
   2-Acyl-sn-glycero-3-phosphoglycerol (n-C16:0) + ATP + Hexadecanoate (n-C16:0) => AMP + Phosphatidylglycerol (dihexadecanoyl, n-C16:0) + Diphosphate  (cytosol)
   Genes: WP_007782091.1

37. Acyl-(acyl carrier protein):phosphate acyltransferase (C16:1) (ACPPAT161)
   H+ + Cis-hexadec-9-enoyl-[acyl-carrier protein] (n-C16:1) + Phosphate => Acyl carrier protein + Hexadecanoyl-phosphate (n-C16:1)  (cytosol)
   Genes: WP_007786361.1

38. Acyl-phosphate:glycerol-3-phosphate acyltransferase (C16:1) (APG3PAT161)
   Glycerol 3-phosphate + Hexadecanoyl-phosphate (n-C16:1) => 1-hexadec-9-enoyl-sn-glycerol 3-phosphate + H+ + Phosphate  (cytosol)
   Genes: WP_007780258.1

39. 1-hexadec-7-enoyl-sn-glycerol 3-phosphate O-acyltransferase (n-C16:1) (AGPAT161), EC 2.3.1.51
   1-hexadec-9-enoyl-sn-glycerol 3-phosphate + Cis-hexadec-9-enoyl-[acyl-carrier protein] (n-C16:1) => Acyl carrier protein + 1,2-dihexadec-9-enoyl-sn-glycerol 3-phosphate  (cytosol)
   Genes: WP_007779033.1 or WP_007780241.1 or WP_007782829.1

40. CDP-diacylglycerol synthetase (n-C16:1) (DASYN161), EC 2.7.7.41
   CTP + H+ + 1,2-dihexadec-9-enoyl-sn-glycerol 3-phosphate => CDP-1,2-dihexadec-9-enoylglycerol + Diphosphate  (cytosol)
   Genes: WP_007786258.1 or WP_007786281.1

41. Phosphatidylglycerol synthase (n-C16:1) (PGSA161), EC 2.7.8.5
   CDP-1,2-dihexadec-9-enoylglycerol + Glycerol 3-phosphate => CMP + H+ + Phosphatidylglycerophosphate (dihexadec-9-enoyl, n-C16:1)  (cytosol)
   Genes: WP_007784633.1

42. Phosphatidylserine syntase (n-C16:1) (PSSA161), EC 2.7.8.8
   CDP-1,2-dihexadec-9-enoylglycerol + L-Serine => CMP + H+ + Phosphatidylserine (dihexadec-9-enoyl, n-C16:1)  (cytosol)
   Genes: WP_042339767.1

43. Phosphatidylserine decarboxylase (n-C16:1) (PSD161), EC 4.1.1.65
   H+ + Phosphatidylserine (dihexadec-9-enoyl, n-C16:1) => CO2 + Phosphatidylethanolamine (dihexadec-9enoyl, n-C16:1)  (cytosol)
   Genes: WP_007784495.1

44. Acylphosphatase (C16:1) (APH161)
   H2O + Hexadecanoyl-phosphate (n-C16:1) => 2 H+ + Hexadecenoate (n-C16:1) + Phosphate  (cytosol)
   Genes: WP_007785698.1

45. 2-acyl-glycerophospho-glycerol acyltransferase (n-C16:1) (2AGPGAT161)
   2-Acyl-sn-glycero-3-phosphoglycerol (n-C16:1) + ATP + Hexadecenoate (n-C16:1) => AMP + Phosphatidylglycerol (dihexadec-9-enoyl, n-C16:1) + Diphosphate  (cytosol)
   Genes: WP_007782091.1

46. Acyl-(acyl carrier protein):phosphate acyltransferase (C18:0) (ACPPAT180)
   H+ + Octadecanoyl-ACP (n-C18:0ACP) + Phosphate => Acyl carrier protein + Octadecanoyl-phosphate (n-C18:0)  (cytosol)
   Genes: WP_007786361.1

47. Acyl-phosphate:glycerol-3-phosphate acyltransferase (C18:0) (APG3PAT180)
   Glycerol 3-phosphate + Octadecanoyl-phosphate (n-C18:0) => 1-octadecanoyl-sn-glycerol 3-phosphate + H+ + Phosphate  (cytosol)
   Genes: WP_007780258.1

48. 1-octadecanoyl-sn-glycerol 3-phosphate O-acyltransferase (n-C18:0) (AGPAT180), EC 2.3.1.51
   1-octadecanoyl-sn-glycerol 3-phosphate + Octadecanoyl-ACP (n-C18:0ACP) => Acyl carrier protein + 1,2-dioctadecanoyl-sn-glycerol 3-phosphate  (cytosol)
   Genes: WP_007779033.1 or WP_007780241.1 or WP_007782829.1

49. CDP-diacylglycerol synthetase (n-C18:0) (DASYN180), EC 2.7.7.41
   CTP + H+ + 1,2-dioctadecanoyl-sn-glycerol 3-phosphate => CDP-1,2-dioctadecanoylglycerol + Diphosphate  (cytosol)
   Genes: WP_007786258.1 or WP_007786281.1

50. Phosphatidylglycerol synthase (n-C18:0) (PGSA180), EC 2.7.8.5
   CDP-1,2-dioctadecanoylglycerol + Glycerol 3-phosphate => CMP + H+ + Phosphatidylglycerophosphate (dioctadecanoyl, n-C18:0)  (cytosol)
   Genes: WP_007784633.1

51. Phosphatidylserine syntase (n-C18:0) (PSSA180), EC 2.7.8.8
   CDP-1,2-dioctadecanoylglycerol + L-Serine => CMP + H+ + Phosphatidylserine (dioctadecanoyl, n-C18:0)  (cytosol)
   Genes: WP_042339767.1

52. Phosphatidylserine decarboxylase (n-C18:0) (PSD180), EC 4.1.1.65
   H+ + Phosphatidylserine (dioctadecanoyl, n-C18:0) => CO2 + Phosphatidylethanolamine (dioctadecanoyl, n-C18:0)  (cytosol)
   Genes: WP_007784495.1

53. Acylphosphatase (C18:0) (APH180)
   H2O + Octadecanoyl-phosphate (n-C18:0) => 2 H+ + Octadecanoate (n-C18:0) + Phosphate  (cytosol)
   Genes: WP_007785698.1

54. 2-acyl-glycerophospho-ethanolamine acyltransferase (n-C18:0) (2AGPEAT180), EC 2.3.1.40
   2-Acyl-sn-glycero-3-phosphoethanolamine (n-C18:0) + ATP + Octadecanoate (n-C18:0) => AMP + Phosphatidylethanolamine (dioctadecanoyl, n-C18:0) + Diphosphate  (cytosol)
   Genes: WP_007782091.1

55. 2-acyl-glycerophospho-glycerol acyltransferase (n-C18:0) (2AGPGAT180)
   2-Acyl-sn-glycero-3-phosphoglycerol (n-C18:0) + ATP + Octadecanoate (n-C18:0) => AMP + Phosphatidylglycerol (dioctadecanoyl, n-C18:0) + Diphosphate  (cytosol)
   Genes: WP_007782091.1

56. Acyl-(acyl carrier protein):phosphate acyltransferase (C18:1) (ACPPAT181)
   H+ + Cis-octadec-11-enoyl-[acyl-carrier protein] (n-C18:1) + Phosphate => Acyl carrier protein + Octadecanoyl-phosphate (n-C18:1)  (cytosol)
   Genes: WP_007786361.1

57. Acyl-phosphate:glycerol-3-phosphate acyltransferase (C18:1) (APG3PAT181)
   Glycerol 3-phosphate + Octadecanoyl-phosphate (n-C18:1) => 1-octadec-11-enoyl-sn-glycerol 3-phosphate + H+ + Phosphate  (cytosol)
   Genes: WP_007780258.1

58. 1-octadec-7-enoyl-sn-glycerol 3-phosphate O-acyltransferase (n-C18:1) (AGPAT181), EC 2.3.1.51
   1-octadec-11-enoyl-sn-glycerol 3-phosphate + Cis-octadec-11-enoyl-[acyl-carrier protein] (n-C18:1) => Acyl carrier protein + 1,2-dioctadec-11-enoyl-sn-glycerol 3-phosphate  (cytosol)
   Genes: WP_007779033.1 or WP_007780241.1 or WP_007782829.1

59. CDP-diacylglycerol synthetase (n-C18:1) (DASYN181), EC 2.7.7.41
   CTP + H+ + 1,2-dioctadec-11-enoyl-sn-glycerol 3-phosphate => CDP-1,2-dioctadec-11-enoylglycerol + Diphosphate  (cytosol)
   Genes: WP_007786258.1 or WP_007786281.1

60. Phosphatidylglycerol synthase (n-C18:1) (PGSA181), EC 2.7.8.5
   CDP-1,2-dioctadec-11-enoylglycerol + Glycerol 3-phosphate => CMP + H+ + Phosphatidylglycerophosphate (dioctadec-11-enoyl, n-C18:1)  (cytosol)
   Genes: WP_007784633.1

61. Acylphosphatase (C18:1) (APH181)
   H2O + Octadecanoyl-phosphate (n-C18:1) => 2 H+ + Octadecenoate (n-C18:1) + Phosphate  (cytosol)
   Genes: WP_007785698.1

62. 2-acyl-glycerophospho-ethanolamine acyltransferase (n-C18:1) (2AGPEAT181)
   2-Acyl-sn-glycero-3-phosphoethanolamine (n-C18:1) + ATP + Octadecenoate (n-C18:1) => AMP + Phosphatidylethanolamine (dioctadec-11-enoyl, n-C18:1) + Diphosphate  (cytosol)
   Genes: WP_007782091.1

63. 2-acyl-glycerophospho-glycerol acyltransferase (n-C18:1) (2AGPGAT181)
   2-Acyl-sn-glycero-3-phosphoglycerol (n-C18:1) + ATP + Octadecenoate (n-C18:1) => AMP + Phosphatidylglycerol (dioctadec-11-enoyl, n-C18:1) + Diphosphate  (cytosol)
   Genes: WP_007782091.1

64. Aldose reductase (acetol) (ALR4x)
   Acetol + H+ + NADH => (R)-Propane-1,2-diol + NAD+  (cytosol)
   Genes: WP_007785623.1

65. Diacylglycerol kinase (n-C12:0) (DAGK120)
   1,2-Diacyl-sn-glycerol (didodecanoyl, n-C12:0) + ATP => ADP + H+ + 1,2-didodecanoyl-sn-glycerol 3-phosphate  (cytosol)
   Genes: WP_007784249.1 or WP_007786756.1

66. Diacylglycerol kinase (n-C14:0) (DAGK140)
   1,2-Diacyl-sn-glycerol (ditetradecanoyl, n-C14:0) + ATP => ADP + H+ + 1,2-ditetradecanoyl-sn-glycerol 3-phosphate  (cytosol)
   Genes: WP_007784249.1 or WP_007786756.1

67. Diacylglycerol kinase (n-C14:1) (DAGK141)
   1,2-Diacyl-sn-glycerol (ditetradec-7-enoyl, n-C14:1) + ATP => ADP + H+ + 1,2-ditetradec-7-enoyl-sn-glycerol 3-phosphate  (cytosol)
   Genes: WP_007784249.1 or WP_007786756.1

68. Diacylglycerol kinase (n-C16:0) (DAGK160), EC 2.7.1.107
   1,2-Diacyl-sn-glycerol (dihexadecanoyl, n-C16:0) + ATP => ADP + H+ + 1,2-dihexadecanoyl-sn-glycerol 3-phosphate  (cytosol)
   Genes: WP_007784249.1 or WP_007786756.1

69. Diacylglycerol kinase (n-C16:1) (DAGK161)
   1,2-Diacyl-sn-glycerol (dihexadec-9-enoyl, n-C16:1) + ATP => ADP + H+ + 1,2-dihexadec-9-enoyl-sn-glycerol 3-phosphate  (cytosol)
   Genes: WP_007784249.1 or WP_007786756.1

70. Diacylglycerol kinase (n-C18:0) (DAGK180)
   1,2-Diacyl-sn-glycerol (dioctadecanoyl, n-C18:0) + ATP => ADP + H+ + 1,2-dioctadecanoyl-sn-glycerol 3-phosphate  (cytosol)
   Genes: WP_007784249.1 or WP_007786756.1

71. Diacylglycerol kinase (n-C18:1) (DAGK181)
   1,2-Diacyl-sn-glycerol (dioctadec-11-enoyl, n-C18:1) + ATP => ADP + H+ + 1,2-dioctadec-11-enoyl-sn-glycerol 3-phosphate  (cytosol)
   Genes: WP_007784249.1 or WP_007786756.1

72. Glycerophosphodiester phosphodiesterase (Glycerophosphoethanolamine) (GPDDA2), EC 3.1.4.46
   Sn-Glycero-3-phosphoethanolamine + H2O => Ethanolamine + Glycerol 3-phosphate + H+  (cytosol)
   Genes: WP_007783141.1 or WP_007785561.1

73. Glycerol-3-phosphate acyltransferase (C12:0) (G3PAT120), EC 2.3.1.15
   Dodecanoyl-ACP (n-C12:0ACP) + Glycerol 3-phosphate => 1-dodecanoyl-sn-glycerol 3-phosphate + Acyl carrier protein  (cytosol)
   Genes: WP_007786361.1

74. Glycerol-3-phosphate acyltransferase (C14:0) (G3PAT140), EC 2.3.1.15
   Glycerol 3-phosphate + Myristoyl-ACP (n-C14:0ACP) => 1-tetradecanoyl-sn-glycerol 3-phosphate + Acyl carrier protein  (cytosol)
   Genes: WP_007786361.1

75. Glycerol-3-phosphate acyltransferase (C16:0) (G3PAT160), EC 2.3.1.15
   Glycerol 3-phosphate + Palmitoyl-ACP (n-C16:0ACP) => 1-hexadecanoyl-sn-glycerol 3-phosphate + Acyl carrier protein  (cytosol)
   Genes: WP_007786361.1

76. Glycerol-3-phosphate acyltransferase (C16:1) (G3PAT161), EC 2.3.1.15
   Glycerol 3-phosphate + Cis-hexadec-9-enoyl-[acyl-carrier protein] (n-C16:1) => 1-hexadec-9-enoyl-sn-glycerol 3-phosphate + Acyl carrier protein  (cytosol)
   Genes: WP_007786361.1

77. Glycerol-3-phosphate acyltransferase (C18:0) (G3PAT180), EC 2.3.1.15
   Glycerol 3-phosphate + Octadecanoyl-ACP (n-C18:0ACP) => 1-octadecanoyl-sn-glycerol 3-phosphate + Acyl carrier protein  (cytosol)
   Genes: WP_007786361.1

78. Glycerol-3-phosphate acyltransferase (C18:1) (G3PAT181), EC 2.3.1.15
   Glycerol 3-phosphate + Cis-octadec-11-enoyl-[acyl-carrier protein] (n-C18:1) => 1-octadec-11-enoyl-sn-glycerol 3-phosphate + Acyl carrier protein  (cytosol)
   Genes: WP_007786361.1

79. Glycerol-3-phosphate dehydrogenase (NAD) (G3PD1), EC 1.1.1.94
   Glycerol 3-phosphate + NAD+ <=> Dihydroxyacetone phosphate + H+ + NADH  (cytosol)
   Genes: WP_007780261.1 or WP_007785427.1

80. Lysophospholipase L2 (2-acylglycerophosphoglycerol, n-C12:0) (LPLIPAL2G120)
   2-Acyl-sn-glycero-3-phosphoglycerol (n-C12:0) + H2O => Dodecanoate (n-C12:0) + Glycerophosphoglycerol + H+  (cytosol)

81. Glycerophosphodiester phosphodiesterase (Glycerophosphoglycerol) (GPDDA4), EC 3.1.4.46
   Glycerophosphoglycerol + H2O => Glycerol + Glycerol 3-phosphate + H+  (cytosol)
   Genes: WP_007783141.1 or WP_007785561.1

82. Lysophospholipase L2 (2-acylglycerophosphoglycerol, n-C14:0) (LPLIPAL2G140)
   2-Acyl-sn-glycero-3-phosphoglycerol (n-C14:0) + H2O => Glycerophosphoglycerol + H+ + Tetradecanoate (n-C14:0)  (cytosol)

83. Lysophospholipase L2 (2-acylglycerophosphoglycerol, n-C14:1) (LPLIPAL2G141)
   2-Acyl-sn-glycero-3-phosphoglycerol (n-C14:1) + H2O => Glycerophosphoglycerol + H+ + Tetradecenoate (n-C14:1)  (cytosol)

84. Lysophospholipase L2 (2-acylglycerophosphoglycerol, n-C16:0) (LPLIPAL2G160)
   2-Acyl-sn-glycero-3-phosphoglycerol (n-C16:0) + H2O => Glycerophosphoglycerol + H+ + Hexadecanoate (n-C16:0)  (cytosol)

85. Lysophospholipase L2 (2-acylglycerophosphoglycerol, n-C16:1) (LPLIPAL2G161)
   2-Acyl-sn-glycero-3-phosphoglycerol (n-C16:1) + H2O => Glycerophosphoglycerol + H+ + Hexadecenoate (n-C16:1)  (cytosol)

86. Lysophospholipase L2 (2-acylglycerophosphoglycerol, n-C18:0) (LPLIPAL2G180)
   2-Acyl-sn-glycero-3-phosphoglycerol (n-C18:0) + H2O => Glycerophosphoglycerol + H+ + Octadecanoate (n-C18:0)  (cytosol)

87. Lysophospholipase L2 (2-acylglycerophosphoglycerol, n-C18:1) (LPLIPAL2G181)
   2-Acyl-sn-glycero-3-phosphoglycerol (n-C18:1) + H2O => Glycerophosphoglycerol + H+ + Octadecenoate (n-C18:1)  (cytosol)

88. Phosphatidate phosphatase (periplasmic, n-C12:0) (PAPA120pp)
   H2O + 1,2-didodecanoyl-sn-glycerol 3-phosphate => 1,2-Diacyl-sn-glycerol (didodecanoyl, n-C12:0) + Phosphate  (periplasm)

89. Phosphatidate phosphatase (periplasmic, n-C14:0) (PAPA140pp)
   H2O + 1,2-ditetradecanoyl-sn-glycerol 3-phosphate => 1,2-Diacyl-sn-glycerol (ditetradecanoyl, n-C14:0) + Phosphate  (periplasm)

90. Phosphatidate phosphatase (periplasmic, n-C14:1) (PAPA141pp)
   H2O + 1,2-ditetradec-7-enoyl-sn-glycerol 3-phosphate => 1,2-Diacyl-sn-glycerol (ditetradec-7-enoyl, n-C14:1) + Phosphate  (periplasm)

91. Phosphatidate phosphatase (periplasmic, n-C16:0) (PAPA160pp), EC 3.1.3.4
   H2O + 1,2-dihexadecanoyl-sn-glycerol 3-phosphate => 1,2-Diacyl-sn-glycerol (dihexadecanoyl, n-C16:0) + Phosphate  (periplasm)

92. Phosphatidate phosphatase (periplasmic, n-C16:1) (PAPA161pp)
   H2O + 1,2-dihexadec-9-enoyl-sn-glycerol 3-phosphate => 1,2-Diacyl-sn-glycerol (dihexadec-9-enoyl, n-C16:1) + Phosphate  (periplasm)

93. Phosphatidate phosphatase (periplasmic, n-C18:0) (PAPA180pp)
   H2O + 1,2-dioctadecanoyl-sn-glycerol 3-phosphate => 1,2-Diacyl-sn-glycerol (dioctadecanoyl, n-C18:0) + Phosphate  (periplasm)

94. Phosphatidate phosphatase (periplasmic, n-C18:1) (PAPA181pp)
   H2O + 1,2-dioctadec-11-enoyl-sn-glycerol 3-phosphate => 1,2-Diacyl-sn-glycerol (dioctadec-11-enoyl, n-C18:1) + Phosphate  (periplasm)

95. Phosphatidylglycerol phosphate phosphatase (periplasm, n-C14:0) (PGPP120pp), EC 3.1.3.27
   H2O + Phosphatidylglycerophosphate (didodecanoyl, n-C12:0) => Phosphatidylglycerol (didodecanoyl, n-C12:0) + Phosphate  (periplasm)

96. Phospholipase A1 (phosphatidylglycerol, n-C12:0) (periplasm) (PLIPA1G120pp)
   H2O + Phosphatidylglycerol (didodecanoyl, n-C12:0) => 2-Acyl-sn-glycero-3-phosphoglycerol (n-C12:0) + Dodecanoate (n-C12:0) + H+  (periplasm)

97. Phosphatidylglycerol phosphate phosphatase (periplasm, n-C14:0) (PGPP140pp)
   H2O + Phosphatidylglycerophosphate (ditetradecanoyl, n-C14:0) => Phosphatidylglycerol (ditetradecanoyl, n-C14:0) + Phosphate  (periplasm)

98. Phospholipase A1 (phosphatidylglycerol, n-C14:0) (periplasm) (PLIPA1G140pp)
   H2O + Phosphatidylglycerol (ditetradecanoyl, n-C14:0) => 2-Acyl-sn-glycero-3-phosphoglycerol (n-C14:0) + H+ + Tetradecanoate (n-C14:0)  (periplasm)

99. Phosphatidylglycerol phosphate phosphatase (periplasm, n-C14:1) (PGPP141pp)
   H2O + Phosphatidylglycerophosphate (ditetradec-7-enoyl, n-C14:1) => Phosphatidylglycerol (ditetradec-7-enoyl, n-C14:1) + Phosphate  (periplasm)

100. Phospholipase A1 (phosphatidylglycerol, n-C14:1) (periplasm) (PLIPA1G141pp)
   H2O + Phosphatidylglycerol (ditetradec-7-enoyl, n-C14:1) => 2-Acyl-sn-glycero-3-phosphoglycerol (n-C14:1) + H+ + Tetradecenoate (n-C14:1)  (periplasm)

101. Phosphatidylglycerol phosphate phosphatase (periplasm, n-C16:0) (PGPP160pp), EC 3.1.3.27
   H2O + Phosphatidylglycerophosphate (dihexadecanoyl, n-C16:0) => Phosphatidylglycerol (dihexadecanoyl, n-C16:0) + Phosphate  (periplasm)

102. Phospholipase A1 (phosphatidylglycerol, n-C16:0) (periplasm) (PLIPA1G160pp)
   H2O + Phosphatidylglycerol (dihexadecanoyl, n-C16:0) => 2-Acyl-sn-glycero-3-phosphoglycerol (n-C16:0) + H+ + Hexadecanoate (n-C16:0)  (periplasm)

103. Phosphatidylglycerol phosphate phosphatase (periplasm, n-C16:1) (PGPP161pp), EC 3.1.3.27
   H2O + Phosphatidylglycerophosphate (dihexadec-9-enoyl, n-C16:1) => Phosphatidylglycerol (dihexadec-9-enoyl, n-C16:1) + Phosphate  (periplasm)

104. Phospholipase A1 (phosphatidylglycerol, n-C16:1) (periplasm) (PLIPA1G161pp)
   H2O + Phosphatidylglycerol (dihexadec-9-enoyl, n-C16:1) => 2-Acyl-sn-glycero-3-phosphoglycerol (n-C16:1) + H+ + Hexadecenoate (n-C16:1)  (periplasm)

105. Phosphatidylglycerol phosphate phosphatase (periplasm, n-C18:0) (PGPP180pp), EC 3.1.3.27
   H2O + Phosphatidylglycerophosphate (dioctadecanoyl, n-C18:0) => Phosphatidylglycerol (dioctadecanoyl, n-C18:0) + Phosphate  (periplasm)

106. Phospholipase A1 (phosphatidylglycerol, n-C18:0) (periplasm) (PLIPA1G180pp)
   H2O + Phosphatidylglycerol (dioctadecanoyl, n-C18:0) => 2-Acyl-sn-glycero-3-phosphoglycerol (n-C18:0) + H+ + Octadecanoate (n-C18:0)  (periplasm)

107. Phosphatidylglycerol phosphate phosphatase (periplasm, n-C18:1) (PGPP181pp), EC 3.1.3.27
   H2O + Phosphatidylglycerophosphate (dioctadec-11-enoyl, n-C18:1) => Phosphatidylglycerol (dioctadec-11-enoyl, n-C18:1) + Phosphate  (periplasm)

108. Phospholipase A1 (phosphatidylglycerol, n-C18:1) (periplasm) (PLIPA1G181pp)
   H2O + Phosphatidylglycerol (dioctadec-11-enoyl, n-C18:1) => 2-Acyl-sn-glycero-3-phosphoglycerol (n-C18:1) + H+ + Octadecenoate (n-C18:1)  (periplasm)

109. Phospholipase A1 (phosphatidylethanolamine, n-C14:1) (periplasm) (PLIPA1E141pp)
   H2O + Phosphatidylethanolamine (ditetradec-7-enoyl, n-C14:1) => 2-Acyl-sn-glycero-3-phosphoethanolamine (n-C14:1) + H+ + Tetradecenoate (n-C14:1)  (periplasm)

110. Phospholipase A1 (phosphatidylethanolamine, n-C18:1) (periplasm) (PLIPA1E181pp)
   H2O + Phosphatidylethanolamine (dioctadec-11-enoyl, n-C18:1) => 2-Acyl-sn-glycero-3-phosphoethanolamine (n-C18:1) + H+ + Octadecenoate (n-C18:1)  (periplasm)

111. Phospholipase A2 (phosphatidylethanolamine, n-C12:0) (periplasm) (PLIPA2E120pp)
   H2O + Phosphatidylethanolamine (didodecanoyl, n-C12:0) => 1-Acyl-sn-glycero-3-phosphoethanolamine (n-C12:0) + Dodecanoate (n-C12:0) + H+  (periplasm)

112. Lysophospholipase L1 (2-acylglycerophosphoethanolamine, n-C12:0) (periplasm) (LPLIPAL1E120pp)
   1-Acyl-sn-glycero-3-phosphoethanolamine (n-C12:0) + H2O => Dodecanoate (n-C12:0) + Sn-Glycero-3-phosphoethanolamine + H+  (periplasm)

113. Phospholipase A2 (phosphatidylethanolamine, n-C14:0) (periplasm) (PLIPA2E140pp)
   H2O + Phosphatidylethanolamine (ditetradecanoyl, n-C14:0) => 1-Acyl-sn-glycero-3-phosphoethanolamine (n-C14:0) + H+ + Tetradecanoate (n-C14:0)  (periplasm)

114. Lysophospholipase L1 (2-acylglycerophosphoethanolamine, n-C14:0) (periplasm) (LPLIPAL1E140pp)
   1-Acyl-sn-glycero-3-phosphoethanolamine (n-C14:0) + H2O => Sn-Glycero-3-phosphoethanolamine + H+ + Tetradecanoate (n-C14:0)  (periplasm)

115. Phospholipase A2 (phosphatidylethanolamine, n-C16:0) (periplasm) (PLIPA2E160pp)
   H2O + Phosphatidylethanolamine (dihexadecanoyl, n-C16:0) => 1-Acyl-sn-glycero-3-phosphoethanolamine (n-C16:0) + H+ + Hexadecanoate (n-C16:0)  (periplasm)

116. Lysophospholipase L1 (2-acylglycerophosphoethanolamine, n-C16:0) (periplasm) (LPLIPAL1E160pp)
   1-Acyl-sn-glycero-3-phosphoethanolamine (n-C16:0) + H2O => Sn-Glycero-3-phosphoethanolamine + H+ + Hexadecanoate (n-C16:0)  (periplasm)

117. Phospholipase A2 (phosphatidylethanolamine, n-C16:1) (periplasm) (PLIPA2E161pp)
   H2O + Phosphatidylethanolamine (dihexadec-9enoyl, n-C16:1) => 1-Acyl-sn-glycero-3-phosphoethanolamine (n-C16:1) + H+ + Hexadecenoate (n-C16:1)  (periplasm)

118. Lysophospholipase L1 (2-acylglycerophosphoethanolamine, n-C16:1) (periplasm) (LPLIPAL1E161pp)
   1-Acyl-sn-glycero-3-phosphoethanolamine (n-C16:1) + H2O => Sn-Glycero-3-phosphoethanolamine + H+ + Hexadecenoate (n-C16:1)  (periplasm)

119. Phospholipase A2 (phosphatidylethanolamine, n-C18:0) (periplasm) (PLIPA2E180pp)
   H2O + Phosphatidylethanolamine (dioctadecanoyl, n-C18:0) => 1-Acyl-sn-glycero-3-phosphoethanolamine (n-C18:0) + H+ + Octadecanoate (n-C18:0)  (periplasm)

120. Lysophospholipase L1 (2-acylglycerophosphoethanolamine, n-C18:0) (periplasm) (LPLIPAL1E180pp)
   1-Acyl-sn-glycero-3-phosphoethanolamine (n-C18:0) + H2O => Sn-Glycero-3-phosphoethanolamine + H+ + Octadecanoate (n-C18:0)  (periplasm)